Phenylalanine metabolism in unclassified Clostridiales 2 (metagenomic species pangenome msp_1261)
Subsystem of Gut microbiome atlas model msp_1261, a genome-scale metabolic model of unclassified Clostridiales 2 (metagenomic species pangenome msp_1261). It holds 4 reactions.
The model file names no subsystems; reactions are grouped by the subsystem or pathway that their identifiers have in BiGG, VMH, KEGG or MetaCyc, so a group may be only a fragment of its pathway.

1. acetaldehyde:NAD+ oxidoreductase (CoA-acetylating), EC 1.2.1.10
   NAD + CoA + Acetaldehyde → NADH + Acetyl-CoA + H+  (cytosol)

2. L-Phenylalanine:2-oxoglutarate aminotransferase, EC 2.6.1.1, 2.6.1.1, 2.6.1.9, 2.6.1.5, 2.6.1.57, 2.6.1.58, 2.6.1.9
   2-Oxoglutarate + L-Phenylalanine ⇌ L-Glutamate + Phenylpyruvate  (cytosol)

3. Succinyl-CoA:acetyl-CoA C-acyltransferase, EC 2.3.1.16, 2.3.1.174
   CoA + 3-Oxoadipyl-CoA → Acetyl-CoA + Succinyl-CoA  (cytosol)

4. S-Adenosyl-L-methionine:caffeoyl-CoA 3-O-methyltransferase, EC 2.1.1.104
   S-Adenosyl-L-methionine + Caffeoyl-CoA → S-Adenosyl-homocysteine + H+ + Feruloyl-CoA  (cytosol)